Organism: Nocardioides lianchengensis. Proteins placed by automatic annotation (unreviewed entries).

Sub-pathway: FAD from FMN
Step 1 of 1: FAD synthase (EC 2.7.7.2); riboflavin kinase (EC 2.7.1.26). Genes: SAMN05421872_103125 (A0A1G6N3L3)
  FMN + ATP + H(+) = FAD + diphosphate [RHEA:17237]
  riboflavin + ATP = FMN + ADP + H(+) [RHEA:14357]

Pathway: FAD biosynthesis (cofactor biosynthesis) in Nocardioides lianchengensis.
